One subsystem of EMBL GEMs Robiginitalea biformata HTCC2501, a genome-scale metabolic model of Robiginitalea biformata HTCC2501: 12 reactions and 13 genes.
The model file names no subsystems; reactions are grouped by the subsystem or pathway that their identifiers have in BiGG, VMH, KEGG or MetaCyc, so a group may be only a fragment of its pathway.

reaction | equation | compartment | EC | gene rule | PMID
Oxoglutarate dehydrogenase (dihydrolipoamide S-succinyltransferase) | CoA + S Succinyldihydrolipoamide => Succinyl-CoA + Dihydrolipoamide | cytosol | 2.3.1.61 | WP_015755572.1 | -
Succinyl-CoA synthetase (ADP-forming) | ATP + CoA + Succinate <=> ADP + Phosphate + Succinyl-CoA | cytosol | 6.2.1.5 | WP_015754245.1 and WP_015754998.1 | -
Fumarase | Fumarate + H2O <=> L-Malate | cytosol | 4.2.1.2 | WP_015755086.1 | -
Malate dehydrogenase | L-Malate + NAD+ <=> H+ + NADH + Oxaloacetate | cytosol | 1.1.1.37 | WP_015754063.1 | -
Citrate synthase | Acetyl-CoA + H2O + Oxaloacetate => Citrate + CoA + H+ | cytosol | 2.3.3.3 | WP_015753982.1 | -
ATP-Citrate lyase | ATP + Citrate + CoA => Acetyl-CoA + ADP + Oxaloacetate + Phosphate | cytosol | 4.1.3.6 | - | -
Aconitase | Citrate <=> Isocitrate | cytosol | 4.2.1.3 | WP_015754335.1 | -
Aconitase (half-reaction B, Isocitrate hydro-lyase) | Cis-Aconitate + H2O <=> Isocitrate | cytosol | 4.2.1.3 | WP_041327128.1 | -
Isocitrate dehydrogenase (NADP) | Isocitrate + NADP+ <=> 2-Oxoglutarate + CO2 + NADPH | cytosol | 1.1.1.42 | WP_015754457.1 | -
2-Oxogluterate dehydrogenase | 2-Oxoglutarate + CoA + NAD+ => CO2 + NADH + Succinyl-CoA | cytosol | 2.3.1.61 | WP_012813703.1 and WP_012813704.1 and WP_015754825.1 | -
2 oxoglutarate decarboxylase | 2-Oxoglutarate + H+ => CO2 + Succinic semialdehyde | cytosol | 4.1.1.71 | WP_012813704.1 or WP_015755109.1 | -
Aconitase (half-reaction A, Citrate hydro-lyase) | Citrate <=> Cis-Aconitate + H2O | cytosol | 4.2.1.3 | WP_041327128.1 | -

Genes: WP_015754335.1, WP_041327128.1, WP_015755572.1, WP_012813703.1, WP_012813704.1, WP_015754825.1, WP_015753982.1, WP_015755086.1, WP_015754457.1, WP_015754063.1, WP_015755109.1, WP_015754245.1, WP_015754998.1

Subsystem: Citric Acid Cycle